Organism: Halorhabdus tiamatea SARL4B, genome GCF_000470655.1 (Euryarchaeota); 4 of 24 orthologous groups of one pathway present.

- CysG, Uroporphyrinogen-III C-methyltransferase (COG0007; EC 2.1.1.107): HTIA_RS06675 (WP_008526215.1, 278 aa)
- PduO, Cob(II)alamin adenosyltransferase (COG2096; EC 2.5.1.17): HTIA_RS01180 (WP_008525019.1, 179 aa)
- CobQ, Cobyric acid synthase (COG1492; EC 6.3.5.10): HTIA_RS00505 (WP_008525146.1, 299 aa)
- SirB, Sirohydrochlorin ferrochelatase (COG2138; EC 4.99.1.3): HTIA_RS06680 (WP_008526213.1, 504 aa)
Not found in this genome: CobF (COG2243), CobJ (COG1010), CobM (COG2875), CobK (COG2099), CobL (COG2241), CobL (COG2242), CobH (COG2082), CobB (COG1797), CobN (COG1429), CobT2 (COG4547), BtuR (COG2109), CbiB (COG1270), CobY (COG2266), CobU (COG2087), CobS (COG0368), CbiK (COG4822), CbiG (COG2073), CbiD (COG1903), CobT (COG2038), CbiZ (COG1865)

Pathway or system: Cobalamine/B12 biosynthesis.
